# A6HD89
Organism: Rattus norvegicus (translated from human by orthology)
Identifier: A6HD89

Regulation collected from pathway and interaction resources:
Binding partners, no direction known: Tubb3 [HPRD, SPIKE; PMID 16169070, 17145710]